CTP biosynthesis via de novo pathway in Rhodothermus profundi

Class: Pyrimidine metabolism. Proteins placed by automatic annotation (unreviewed entries).

Sub-pathway: UDP from UMP (UMPK route)
Step 1 of 1: UMP kinase (EC 2.7.4.22). Genes: pyrH (SAMN04488087_0718, A0A1M6R5S8)
  UMP + ATP = UDP + ADP [RHEA:24400]

Sub-pathway: CTP from UDP
Step 2 of 2: CTP synthase (glutamine hydrolyzing) (EC 6.3.4.2). Genes: pyrG (SAMN04488087_0817, A0A1M6RER6)
  UTP + L-glutamine + ATP + H2O = CTP + L-glutamate + ADP + phosphate + 2 H(+) [RHEA:26426]
  L-glutamine + H2O = L-glutamate + NH4(+) [RHEA:15889]
  UTP + NH4(+) + ATP = CTP + ADP + phosphate + 2 H(+) [RHEA:16597]
